L-valine degradation in Streptomyces bungoensis

Class: Amino-acid degradation. Proteins placed by automatic annotation (unreviewed entries).

Member: valine dehydrogenase (NAD(+)) (EC 1.4.1.23). Genes: AQJ66_16400 (A0A101T1P4)
  L-valine + NAD(+) + H2O = 3-methyl-2-oxobutanoate + NH4(+) + NADH + H(+) [RHEA:30763]
